Drought escape (DE) via ABA-dependent pathway

Organism: Coffea canephora
Source: Plant Reactome R-CCN-9928995

Inferred computationally, by protein orthology, from the curated rice pathway; names of forms and residue numbers follow that pathway's proteins.

Parent pathway: Mild drought

Steps (the source gives no order; links and order are inferred where one step's product is used by another):

(1) Expression of bZIP23 (ABA-dependent)
Outputs: Homologues of OsAREB8
Takes place in: nucleoplasm
Where:
  Homologues of OsAREB8 = any of GSCOC_T00034982001, GSCOC_T00014443001
Next: step 2

(2) Expression of TOC1 (ABA-dependent)
Outputs: GSCOC_T00010526001
Takes place in: nucleoplasm
Activators (+): Homologues of OsAREB8

(3) Expression of Ehd2 (ABA-dependent)
Outputs: GSCOC_T00016114001
Takes place in: nucleoplasm

(4) Expression of PhyB (ABA-dependent)
Outputs: GSCOC_T00025673001
Takes place in: nucleoplasm
Inhibitors (-): ABA
Where:
  ABA = (+)-abscisate

Members (5): GSCOC_T00010526001, GSCOC_T00014443001, GSCOC_T00016114001, GSCOC_T00025673001, GSCOC_T00034982001